Rho GTPase-activating protein 5 (Arhgap5, UniProt E9Q0L8)

Organism: Mus musculus

Regulation:
D4-GDI, RHO activates (+) Rho GTPase-activating protein 5

Function:
GTPase-activating protein for Rho family members.